Translation factors
Canis familiaris pathway, WikiPathways WP107
This pathway was inferred from Homo sapiens pathway WP107.gpml (WP107_r137517) with a 98.0% conversion rate.
Classified as: translation pathway

Protein synthesis is the ultimate step of gene expression and a key control point for regulation. In particular, it enables cells to rapidly manipulate protein production without new mRNA synthesis, processing, or export. This pathway gives an overview of the translation factors involved in this process.

Proteins on this pathway have targeted assays available via the CPTAC Assay Portal.

How the pathway is wired (the order is not curated; it follows the arrows of the diagram):
1. (EIF2B3, EIF2B4, EIF2B1, EIF2B2, EIF2B5) -> (EIF2S2, EIF2S3, EIF2S1)
2. EEF2K -> EEF2
3. (EIF2AK1, EIF2AK2, EIF2AK3) -| (EIF2S2, EIF2S3, EIF2S1)
4. EIF6 -| Recruitment of 60S subunit and first peptide bond
5. EIF5A -> AUG
6. (EIF4EBP1, EIF4EBP2, EIF4EBP3) -| EIF4E (LOC119866572)

Also drawn, without a connecting line: (EIF1AY (LOC119868752), EIF5B, EIF1AX); Elongation (EEF1A1, EEF1B2, EEF1A2, EEF1G, EEF1D); (C5orf34 (PAIP1), PABPC1); (EIF4G3, EIF4G1); EIF1; (EIF3B, EIF3H, CLUH, EIF3I, EIF3G, EIF3D, EIF3J, EIF3E, EIF3S8 (LOC479795), EIF3A, EIF3F); (EIF4A1, EIF4B, EIF4H, EIF4A2); Termination (ETF1, GSPT2)

Members (50): EIF2AK1, ETF1, EIF4EBP1, EIF2B3, GSPT2, EIF1, EEF1A1, PAIP1, LOC119868752, EIF4A1, EIF3B, EIF4G3, EIF3H, EIF5, CLUH, EIF2S2, EIF4B, EIF4H, EIF2S3, EIF2B4, EIF4EBP2, EIF6, EIF3I, EIF2AK2, EIF2B1, EIF4G1, EIF5B, EEF1B2, EEF1A2, PABPC1, EIF3G, EIF3D, EEF1G, EIF2S1, EIF3J, EEF2K, EIF2B2, EIF4A2, LOC119866572, EEF2, EIF4EBP3, EIF3E, EEF1D, LOC479795, EIF3A, EIF2B5, EIF2AK3, EIF5A, EIF3F, EIF1AX

Diagram labels: Initiation; Binds aminoacyl-tRNA; Translocation; 60S Subunit; Guanine Nucleotide Exchange; 40S Subunit; Recruitment of 43S Pre-initiation Complex; scanning; Cap Binding Complex
Notes on components:
- EIF2AK2: now E2K2 HUMAN
- EIF4G1: TrEMBL accession number O43177 refers to same protein.
References:
- Dever TE (2002) Gene-specific regulation by general translation factors. Cell. PMID 11909525